A KEGG organism pathway
Organism: Vitreoscilla sp. C1 (Prokaryotes > Bacteria > Betaproteobacteria > Vitreoscilla)
Projected from a reference pathway through KEGG orthologs, so not all of it need apply to this organism.

[Interactions and regulation (reference wiring, genes placed by orthology)]
* ADP71_10590 [acrA]/ADP71_24920 [acrA] binds ADP71_10560 [acrB]/ADP71_24910 [acrB].
* The complex of ADP71_10590 [acrA]/ADP71_24920 [acrA] + ADP71_10560 [acrB]/ADP71_24910 [acrB] binds ADP71_07970 [tolC].
* ADP71_00970 [lpxA] activates KDO2-lipid A.

[Genes]
* ADP71_20640: N-acetylmuramoyl-L-alanine amidase [K01448; EC 3.5.1.28]
* ADP71_24060: peptidase Do [K04771; EC 3.4.21.107]
* ADP71_01460: putative thioredoxin [K03673; EC 1.8.4.15]
* ADP71_20850: peptidyl-prolyl cis-trans isomerase
* ADP71_10590: MFP subunit of efflux transporter RND [K03585]
* ADP71_24920: HlyD family secretion protein [K03585]
* ADP71_10560: acriflavin resistance protein [K18138]
* ADP71_24910: multidrug resistance protein [K18138]
* ADP71_07970: type I secretion outer membrane protein TolC [K12340]
* ADP71_00970: acyl-[acyl-carrier-protein]--UDP-N-acetylglucosamine O-acyltransferase [K00677; EC 2.3.1.129]

Name of this pathway: Cationic antimicrobial peptide (CAMP) resistance - Vitreoscilla sp. C1
KEGG pathway vit01503
Class: Human Diseases > Drug resistance: antimicrobial
